A KEGG organism pathway
Organism: Adlercreutzia hattorii (Prokaryotes > Bacteria > Actinomycetota > Adlercreutzia)
Projected from a reference pathway through KEGG orthologs, so not all of it need apply to this organism.

Reactions
2-Phosphoglycolate => Glycolate. 2-Phosphoglycolate + H2O <=> Glycolate + Orthophosphate (R01334, EC 3.1.3.18). Catalysed by phosphoglycolate phosphatase: ADCFC_09850.
Glyoxylate + L-Glutamate => 2-Oxoglutarate + Glycine. Glycine + 2-Oxoglutarate <=> Glyoxylate + L-Glutamate (R00372, EC 2.6.1.-). Catalysed by 2-aminoadipate transaminase: ADCFC_01640, ADCFC_22620.
Glyoxylate => Glycine. L-Alanine + Glyoxylate <=> Pyruvate + Glycine (R00369, EC 2.6.1.-). Catalysed by 2-aminoadipate transaminase: ADCFC_01640, ADCFC_22620.
Glycine => L-Serine. 5,10-Methylenetetrahydrofolate + Glycine + H2O <=> Tetrahydrofolate + L-Serine (R00945, EC 2.1.2.1). Catalysed by glycine hydroxymethyltransferase: glyA (ADCFC_16090).
Acetyl-CoA + Oxaloacetate <=> Citrate. Citrate + CoA <=> Acetyl-CoA + H2O + Oxaloacetate (R00351, EC 2.3.3.5). Catalysed by 2-methylcitrate synthase: ADCFC_22940.
Citrate <=> cis-Aconitate. Citrate <=> cis-Aconitate + H2O (R01325, EC 4.2.1.3). Catalysed by aconitate hydratase A / 2-methylisocitrate dehydratase: ADCFC_04780.
cis-Aconitate <=> Isocitrate. Isocitrate <=> cis-Aconitate + H2O (R01900, EC 4.2.1.3). Catalysed by aconitate hydratase A / 2-methylisocitrate dehydratase: ADCFC_04780.
Formate <=> CO2. Formate + NAD+ <=> H+ + CO2 + NADH (R00519, EC 1.17.1.9). Catalysed by formate dehydrogenase major subunit: ADCFC_19740, ADCFC_19750; formate dehydrogenase iron-sulfur subunit: ADCFC_19730.
L-Glutamate => L-Glutamine. ATP + L-Glutamate + Ammonia <=> ADP + Orthophosphate + L-Glutamine (R00253, EC 6.3.1.2). Catalysed by glutamine synthetase: glnA (ADCFC_10660), ADCFC_22110.
Acetate => Acetyl-CoA. ATP + Acetate + CoA <=> AMP + Diphosphate + Acetyl-CoA (R00235, EC 6.2.1.1). Catalysed by acetyl-CoA synthetase: ileS (ADCFC_12160), ADCFC_12230.

The pathway described above: Glyoxylate and dicarboxylate metabolism - Adlercreutzia hattorii
KEGG pathway ahat00630
Class: Metabolism > Carbohydrate metabolism
